Organism: Kouleothrix aurantiaca. Proteins placed by automatic annotation (unreviewed entries).

Sub-pathway: D-glyceraldehyde 3-phosphate and glycerone phosphate from D-tagatose 6-phosphate
Step 2 of 2: tagatose-bisphosphate aldolase (EC 4.1.2.40). Genes: SE17_09255 (A0A0N8PSS1)
  D-tagatofuranose 1,6-bisphosphate = D-glyceraldehyde 3-phosphate + dihydroxyacetone phosphate [RHEA:22948]

Pathway: D-tagatose 6-phosphate degradation (carbohydrate metabolism) in Kouleothrix aurantiaca.
